# Lipid metabolism > phytosterol biosynthesis > phytosterol C4-demethylation complex

Organism: Eragrostis curvula
Source: MapMan bin assignment (PLAZA 5.0)

Lipid metabolism > phytosterol biosynthesis > phytosterol C4-demethylation complex > methylsterol monooxygenase component SMO1 (6):
EJB05_01490, EJB05_08309, EJB05_15636, EJB05_23515, EJB05_33624, EJB05_56416

Lipid metabolism > phytosterol biosynthesis > phytosterol C4-demethylation complex > methylsterol monooxygenase component SMO2 (1):
EJB05_25641

Lipid metabolism > phytosterol biosynthesis > phytosterol C4-demethylation complex > 3-beta hydroxysteroid dehydrogenase component CSD (3):
EJB05_42355, EJB05_53108, EJB05_06164

Lipid metabolism > phytosterol biosynthesis > phytosterol C4-demethylation complex > sterone ketoreductase component SKR (11):
EJB05_15176, EJB05_15120, EJB05_28508, EJB05_22129, EJB05_22114, EJB05_15148, EJB05_22126, EJB05_22127, EJB05_22115, EJB05_15093, EJB05_15094

Lipid metabolism > phytosterol biosynthesis > phytosterol C4-demethylation complex > scaffold protein component ERG28 (4):
EJB05_05235, EJB05_00073, EJB05_05246, EJB05_05233

Identifier: 5.5.2
Parent bin: Lipid metabolism > phytosterol biosynthesis
Child terms with annotated genes: Lipid metabolism > phytosterol biosynthesis > phytosterol C4-demethylation complex > methylsterol monooxygenase component SMO1 (6); Lipid metabolism > phytosterol biosynthesis > phytosterol C4-demethylation complex > methylsterol monooxygenase component SMO2 (1); Lipid metabolism > phytosterol biosynthesis > phytosterol C4-demethylation complex > 3-beta hydroxysteroid dehydrogenase component CSD (3); Lipid metabolism > phytosterol biosynthesis > phytosterol C4-demethylation complex > sterone ketoreductase component SKR (11); Lipid metabolism > phytosterol biosynthesis > phytosterol C4-demethylation complex > scaffold protein component ERG28 (4)
